Protein modification > phosphorylation > TKL protein kinase superfamily > protein kinase (PERK)
Oryza sativa Kitaake, MapMan bin assignment (PLAZA 5.0)

Identifier: 18.4.1.22
Parent bin: Protein modification > phosphorylation > TKL protein kinase superfamily

Genes assigned to this bin (15):
OsKitaake06g160200, OsKitaake05g000700, OsKitaake01g317800, OsKitaake07g027000, OsKitaake05g076200, OsKitaake03g234100, OsKitaake03g358300, OsKitaake03g124700, OsKitaake03g097100, OsKitaake06g159300, OsKitaake05g227000, OsKitaake01g326000, OsKitaake10g002600, OsKitaake01g114400, OsKitaake01g089300
